DNA replication - Mycoplasmoides pneumoniae FH
KEGG pathway mpj03030
Organism: Mycoplasmoides pneumoniae FH (Prokaryotes > Bacteria > Mycoplasmatota > Mycoplasmoides)
Derived from the reference map by orthology, which does not show that the pathway is active here.
Class: Genetic Information Processing > Replication and repair

A complex network of interacting proteins and enzymes is required for DNA replication. Generally, DNA replication follows a multistep enzymatic pathway. At the DNA replication fork, a DNA helicase (DnaB or MCM complex) precedes the DNA synthetic machinery and unwinds the duplex parental DNA in cooperation with the SSB or RPA. On the leading strand, replication occurs continuously in a 5 to 3 direction, whereas on the lagging strand, DNA replication occurs discontinuously by synthesis and joining of short Okazaki fragments. In prokaryotes, the leading strand replication apparatus consists of a DNA polymerase (pol III core), a sliding clamp (beta), and a clamp loader (gamma delta complex). The DNA primase (DnaG) is needed to form RNA primers. Normally, during replication of the lagging-strand DNA template, an RNA primer is removed either by an RNase H or by the 5 to 3 exonuclease activity of DNA pol I, and the DNA ligase joins the Okazaki fragments. In eukaryotes, three DNA polymerases (alpha, delta, and epsilon) have been identified. DNA primase forms a permanent complex with DNA polymerase alpha. PCNA and RFC function as a clamp and a clamp loader. FEN 1 and RNase H1 remove the RNA from the Okazaki fragments and DNA ligase I joins the DNA.

Genes
MPNE_0440: putative DNA polymerase III, alpha subunit [K02337; EC 2.7.7.7]
polC (MPNE_0037): DNA polymerase III, alpha subunit, Gram-positive type [K03763; EC 2.7.7.7]
dnaX (MPNE_0723): DNA polymerase III, subunit gamma and tau [K02343; EC 2.7.7.7]
MPNE_0008: DNA polymerase III, delta' subunit [K02341; EC 2.7.7.7]
MPNE_0523: DNA polymerase III, delta subunit [K02340; EC 2.7.7.7]
dnaN (MPNE_0001): DNA polymerase III, beta subunit [K02338; EC 2.7.7.7]
dnaB (MPNE_0264): replicative DNA helicase [K02314; EC 5.6.2.3]
dnaG (MPNE_0409): DNA primase [K02316; EC 2.7.7.101]
MPNE_0261: single-strand binding family protein [K03111]
rnhB (MPNE_0134): ribonuclease HII [K03470; EC 3.1.26.4]
ligA (MPNE_0413): DNA ligase (NAD(+)) [K01972; EC 6.5.1.2]
